Organism: Xenopus tropicalis

Ligands in cell-cell communication lists:
1. nmu: listed by ConnectomeDB2025; inferred from the human pair; PMID 10894543, 10899166, 15292653, 15331768

Receptor: nmur2